Protein translocation > nucleus > nucleocytoplasmic transport > nuclear pore complex (NPC) > outer ring > scaffold nucleoporin (SEH1)
Carpinus fangiana, MapMan bin assignment (PLAZA 5.0)

Identifier: 23.5.1.1.1.7
Parent bin: Protein translocation > nucleus > nucleocytoplasmic transport > nuclear pore complex (NPC) > outer ring

Genes assigned to this bin (1):
- Cfa012815
